Cobalamin transport and metabolism - Hypericibacter adhaerens
KEGG pathway hadh04980
Organism: Hypericibacter adhaerens (Prokaryotes > Bacteria > Alphaproteobacteria > Hypericibacter)
Derived from the reference map by orthology, which does not show that the pathway is active here.
Class: Organismal Systems > Digestive system

Interactions and regulation (reference wiring, genes placed by orthology)
* Key: -> activation, -| inhibition, => induced expression, =| repressed expression, --- binding, -+- dissociation, ..> indirect effect, -/- lost interaction, ... state change.
* pduO -> Cob(II)alamin (binding/association)
* Cobamide coenzyme -> mcmA
* Cobamide coenzyme --- FRZ61_13300 [MMAA]/FRZ61_42770 [MMAA]
* FRZ61_13300 [MMAA]/FRZ61_42770 [MMAA] --- mcmA

Genes
* pduO (FRZ61_44280): cob(I)yrinic acid a,c-diamide adenosyltransferase [K00798; EC 2.5.1.17]
* FRZ61_13300: ArgK protein [K07588; EC 3.6.5.-]
* FRZ61_42770: ATPase/protein kinase [K07588; EC 3.6.5.-]
* mcmA (FRZ61_42810): methylmalonyl-CoA mutase [K01847; EC 5.4.99.2]
* FRZ61_15900: methionine synthase [K00548; EC 2.1.1.13]
* FRZ61_46420: methyltetrahydrofolate--corrinoid methyltransferase [K00548; EC 2.1.1.13]
